L-methionine biosynthesis via de novo pathway in Nostoc punctiforme PCC 73102

Class: Amino-acid biosynthesis. Proteins placed by automatic annotation (unreviewed entries).

Sub-pathway: L-homoserine from L-aspartate
Step 1 of 3: aspartate kinase (EC 2.7.2.4). Genes: Npun_R4597 (B2IWV0)
  L-aspartate + ATP = 4-phospho-L-aspartate + ADP [RHEA:23776]
Step 2 of 3: aspartate-semialdehyde dehydrogenase (EC 1.2.1.11). Genes: asd (Npun_R0848, B2IT88)
  L-aspartate 4-semialdehyde + phosphate + NADP(+) = 4-phospho-L-aspartate + NADPH + H(+) [RHEA:24284]
Step 3 of 3: homoserine dehydrogenase (EC 1.1.1.3). Genes: Npun_R2750 (B2IUI1)
  L-homoserine + NADP(+) = L-aspartate 4-semialdehyde + NADPH + H(+) [RHEA:15761]

Sub-pathway: L-methionine from L-homocysteine (MetH route)
Step 1 of 1: methionine synthase (EC 2.1.1.13). Genes: Npun_F0065 (B2J2H4)
  (6S)-5-methyl-5,6,7,8-tetrahydrofolate + L-homocysteine = (6S)-5,6,7,8-tetrahydrofolate + L-methionine [RHEA:11172]
